Organism: Shimia marina. Proteins placed by automatic annotation (unreviewed entries).

Member: apolipoprotein N-acyltransferase (EC 2.3.1.269). Genes: lnt_1 (SHM7688_01311, A0A0P1ENN7), lnt_2 (SHM7688_03533, A0A0P1EU59)
  N-terminal S-1,2-diacyl-sn-glyceryl-L-cysteinyl-[lipoprotein] + a glycerophospholipid = N-acyl-S-1,2-diacyl-sn-glyceryl-L-cysteinyl-[lipoprotein] + a 2-acyl-sn-glycero-3-phospholipid + H(+) [RHEA:48228]

Pathway: lipoprotein biosynthesis (N-acyl transfer) (protein modification) in Shimia marina.
